L-tryptophan biosynthesis in Rhodoferax lacus

Class: Amino-acid biosynthesis. Proteins placed by automatic annotation (unreviewed entries).

Sub-pathway: L-tryptophan from chorismate
Step 2 of 5: anthranilate phosphoribosyltransferase (EC 2.4.2.18). Genes: trpD (DIC66_15485, A0A3E1R9T4)
  N-(5-phospho-beta-D-ribosyl)anthranilate + diphosphate = 5-phospho-alpha-D-ribose 1-diphosphate + anthranilate [RHEA:11768]
Step 3 of 5: phosphoribosylanthranilate isomerase (EC 5.3.1.24). Genes: trpF (DIC66_09905, A0A3E1RBS8)
  N-(5-phospho-beta-D-ribosyl)anthranilate = 1-(2-carboxyphenylamino)-1-deoxy-D-ribulose 5-phosphate [RHEA:21540]
Step 4 of 5: indole-3-glycerol-phosphate synthase (EC 4.1.1.48). Genes: trpC (DIC66_15490, A0A3E1R9S5)
  1-(2-carboxyphenylamino)-1-deoxy-D-ribulose 5-phosphate + H(+) = (1S,2R)-1-C-(indol-3-yl)glycerol 3-phosphate + CO2 + H2O [RHEA:23476]
Step 5 of 5: tryptophan synthase (EC 4.2.1.20). Genes: trpB (DIC66_09900, A0A3E1RBS6), trpA (DIC66_09895, A0A3E1RBS7)
  (1S,2R)-1-C-(indol-3-yl)glycerol 3-phosphate + L-serine = D-glyceraldehyde 3-phosphate + L-tryptophan + H2O [RHEA:10532]
